# Oxidative phosphorylation - Desulfuromonas soudanensis
KEGG pathway des00190
Organism: Desulfuromonas soudanensis (Prokaryotes > Bacteria > Thermodesulfobacteriota > Desulfuromonas)
Projected from a reference pathway through KEGG orthologs, so not all of it need apply to this organism.
Class: Metabolism > Energy metabolism

Reactions:
  Succinate + Quinone => Fumarate + Hydroquinone. Quinone + Succinate <=> Hydroquinone + Fumarate (R02164, EC 1.3.5.1). Catalysed by succinate dehydrogenase flavoprotein subunit: frdA (DSOUD_1643); succinate dehydrogenase iron-sulfur subunit: frdB (DSOUD_1644); succinate dehydrogenase cytochrome b subunit: frdC (DSOUD_1642).
  Ubiquinone + NADH + H+ => Ubiquinol + NAD+. Ubiquinone + NADH + H+ + 4 H+ <=> Ubiquinol + NAD+ + 4 H+ (R11945, EC 7.1.1.2). Catalysed by NADH-quinone oxidoreductase subunit A: nuoA-1 (DSOUD_0254), nuoA-2 (DSOUD_3404); NADH-quinone oxidoreductase subunit B: nuoB-1 (DSOUD_0255); NADH-quinone oxidoreductase subunit C: nuoC (DSOUD_0256); NADH-quinone oxidoreductase subunit D: nuoD (DSOUD_0257); NADH-quinone oxidoreductase subunit E: nuoE-1 (DSOUD_0258), nuoE-2 (DSOUD_3406); NADH-quinone oxidoreductase subunit F: nuoF-1 (DSOUD_0259), nuoF-2 (DSOUD_3407); NADH-quinone oxidoreductase subunit G: nuoG-1 (DSOUD_0260), nuoG-2 (DSOUD_3408); NADH-quinone oxidoreductase subunit H: nuoH-1 (DSOUD_0262), nuoH-2 (DSOUD_3409); NADH-quinone oxidoreductase subunit I: nuoI-1 (DSOUD_0263), nuoI-2 (DSOUD_3410); NADH-quinone oxidoreductase subunit J: nuoJ-1 (DSOUD_0264), nuoJ-2 (DSOUD_3411); NADH-quinone oxidoreductase subunit K: nuoK-1 (DSOUD_0265), nuoK-2 (DSOUD_3412); NADH-quinone oxidoreductase subunit L: nuoL-1 (DSOUD_0266), nuoL-2 (DSOUD_3413); NADH-quinone oxidoreductase subunit M: nuoM-1 (DSOUD_0267), nuoM-2 (DSOUD_3414); NADH-quinone oxidoreductase subunit N: nuoN-1 (DSOUD_0268), nuoN-2 (DSOUD_3415); NADH-quinone oxidoreductase subunit B/C/D: nuoB-2 (DSOUD_3405).

Other genes on the map:
  DSOUD_2441: cytochrome b subunit of the bc complex [K00412]
  ctaB (DSOUD_0983): protoheme IX farnesyltransferase [K02257; EC 2.5.1.141]
  coxD (DSOUD_0981): caa(3)-type cytochrome c oxidase, subunit IV [K02277; EC 7.1.1.9]
  coxC (DSOUD_0980): heme/copper-type cytochrome/quinol oxidase, subunit III [K02276; EC 7.1.1.9]
  coxA (DSOUD_0979): cytochrome c oxidase, subunit I [K02274; EC 7.1.1.9]
  coxB (DSOUD_0982): cytochrome c oxidase, subunit II [K02275; EC 7.1.1.9]
  DSOUD_2312: cbb3-type cytochrome oxidase, subunit 1 [K00404; EC 7.1.1.9]
  DSOUD_2313: cbb3-type cytochrome oxidase, cytochrome c subunit [K00405]
  DSOUD_0336: cytochrome bd-I ubiquinol oxidase subunit 1 apoprotein [K00425; EC 7.1.1.7]
  cydB (DSOUD_0335): cytochrome bd-I ubiquinol oxidase subunit 2 apoprotein [K00426; EC 7.1.1.7]
  atpA (DSOUD_3581): ATP synthase F1 subcomplex alpha subunit [K02111; EC 7.1.2.2, 7.2.2.1]
  atpD (DSOUD_3579): ATP synthase F1 subcomplex beta subunit [K02112; EC 7.1.2.2, 7.2.2.1]
  atpG (DSOUD_3580): ATP synthase F1 subcomplex gamma subunit [K02115]
  atpH (DSOUD_3582): ATP synthase F1 subcomplex delta subunit [K02113]
  atpC (DSOUD_3578): ATP synthase F1 subcomplex epsilon subunit [K02114]
  atpB (DSOUD_0216): ATP synthase F0 subcomplex A subunit [K02108]
  atpF (DSOUD_3583): ATP synthase F0 b subunit [K02109]
  atpX (DSOUD_3584): ATP synthase F0 b' subunit [K02109]
  atpE (DSOUD_0215): ATP synthase F0 subcomplex C subunit [K02110]
  DSOUD_0084: V-type ATP synthase subunit A [K02117; EC 7.1.2.2, 7.2.2.1]
  DSOUD_0083: V-type ATP synthase subunit B [K02118]
  DSOUD_0082: V-type ATP synthase subunit D [K02120]
  DSOUD_0087: V-type ATP synthase subunit E [K02121]
  DSOUD_0089: ATPase [K02123]
  DSOUD_0088: V-type ATP synthase subunit C [K02124]
  DSOUD_1451: inorganic pyrophosphatase/exopolyphosphatase [K15986; EC 3.6.1.1]

Modules complete in this genome:
  NADH:quinone oxidoreductase, prokaryotes (M00144)
  Cytochrome c oxidase, prokaryotes (M00155)
  F-type ATPase, prokaryotes and chloroplasts (M00157)
